Biotin metabolism - Paenibacillus aurantius
KEGG pathway paun00780
Organism: Paenibacillus aurantius (Prokaryotes > Bacteria > Bacilli > Paenibacillus)
Genes are placed on KEGG's reference pathway by orthology. The organism may not use every step.
Class: Metabolism > Metabolism of cofactors and vitamins

[Pimeloyl-ACP biosynthesis, BioC-BioH pathway, malonyl-ACP => pimeloyl-ACP (module M00572, partly present)]
Step 1: Malonyl-[acyl-carrier protein] => Malonyl-[acp] methyl ester. Reaction R09543. No gene is listed for this step.
Step 2: Malonyl-[acp] methyl ester => 3-Ketoglutaryl-[acp] methyl ester. Malonyl-[acp] methyl ester + Malonyl-[acyl-carrier protein] <=> 3-Ketoglutaryl-[acp] methyl ester + CO2 + Acyl-carrier protein (R10115, EC 2.3.1.179). Catalysed by 3-oxoacyl-[acyl-carrier-protein] synthase II: fabF (MJA45_11985), fabF (MJA45_18050).
Step 3: 3-Ketoglutaryl-[acp] methyl ester => 3-Hydroxyglutaryl-[acp] methyl ester. 3-Ketoglutaryl-[acp] methyl ester + NADPH + H+ <=> 3-Hydroxyglutaryl-[acp] methyl ester + NADP+ (R10116, EC 1.1.1.100). Catalysed by 3-oxoacyl-[acyl-carrier protein] reductase: MJA45_04135, MJA45_06250, MJA45_08005, MJA45_10335, fabG (MJA45_11975), fabG (MJA45_12490), MJA45_17595, MJA45_20075.
Step 4: 3-Hydroxyglutaryl-[acp] methyl ester => Enoylglutaryl-[acp] methyl ester. 3-Hydroxyglutaryl-[acp] methyl ester <=> Enoylglutaryl-[acp] methyl ester + H2O (R10117, EC 4.2.1.59). Catalysed by 3-hydroxyacyl-[acyl-carrier-protein] dehydratase: fabZ (MJA45_00425).
Step 5: Enoylglutaryl-[acp] methyl ester => Glutaryl-[acp] methyl ester. Enoylglutaryl-[acp] methyl ester + NADPH + H+ <=> Glutaryl-[acp] methyl ester + NADP+ (R10118, EC 1.3.1.10). Catalysed by enoyl-[acyl-carrier protein] reductase I: fabI (MJA45_03405).
Step 6: Glutaryl-[acp] methyl ester => 3-Ketopimeloyl-[acp] methyl ester. Glutaryl-[acp] methyl ester + Malonyl-[acyl-carrier protein] <=> 3-Ketopimeloyl-[acp] methyl ester + CO2 + Acyl-carrier protein (R10119, EC 2.3.1.179). Catalysed by 3-oxoacyl-[acyl-carrier-protein] synthase II: fabF.
Step 7: 3-Ketopimeloyl-[acp] methyl ester => 3-Hydroxypimeloyl-[acp] methyl ester. 3-Ketopimeloyl-[acp] methyl ester + NADPH + H+ <=> 3-Hydroxypimeloyl-[acp] methyl ester + NADP+ (R10120, EC 1.1.1.100). Catalysed by 3-oxoacyl-[acyl-carrier protein] reductase: MJA45_04135, MJA45_06250, MJA45_08005, MJA45_10335, fabG, MJA45_17595, MJA45_20075.
Step 8: 3-Hydroxypimeloyl-[acp] methyl ester => Enoylpimeloyl-[acp] methyl ester. 3-Hydroxypimeloyl-[acp] methyl ester <=> Enoylpimeloyl-[acp] methyl ester + H2O (R10121, EC 4.2.1.59). Catalysed by 3-hydroxyacyl-[acyl-carrier-protein] dehydratase: fabZ.
Step 9: Enoylpimeloyl-[acp] methyl ester => Pimeloyl-[acyl-carrier protein] methyl ester. Enoylpimeloyl-[acp] methyl ester + NADPH + H+ <=> Pimeloyl-[acyl-carrier protein] methyl ester + NADP+ (R10122, EC 1.3.1.10). Catalysed by enoyl-[acyl-carrier protein] reductase I: fabI.
Step 10: Pimeloyl-[acyl-carrier protein] methyl ester => Pimeloyl-[acyl-carrier protein]. Reaction R09725. No gene is listed for this step.

[Further reactions]
  Dethiobiotin => Biotin. Dethiobiotin + Sulfur donor + 2 S-Adenosyl-L-methionine + 2 e- + 2 H+ <=> Biotin + 2 L-Methionine + 2 5'-Deoxyadenosine (R01078, EC 2.8.1.6). Catalysed by biotin synthase: bioB (MJA45_28305).
